Pyrimidine metabolism - Pseudomonas bubulae
KEGG pathway pbub00240
Organism: Pseudomonas bubulae (Prokaryotes > Bacteria > other Gammaproteobacteria > Pseudomonas)
Derived from the reference map by orthology, which does not show that the pathway is active here.
Only part of this genome's gene assignments is listed here.
Class: Metabolism > Nucleotide metabolism

Pyrimidine degradation, uracil => beta-alanine, thymine => 3-aminoisobutanoate (module M00046, complete in this genome):
Step 1: Uracil <=> 5,6-Dihydrouracil. 5,6-Dihydrouracil + NAD+ <=> Uracil + NADH + H+ (R00977, EC 1.3.1.1). Catalysed by dihydropyrimidine dehydrogenase (NAD+) subunit PreA: preA (V6B39_12990).
Step 2: 5,6-Dihydrouracil <=> 3-Ureidopropionate. 5,6-Dihydrouracil + H2O <=> 3-Ureidopropionate (R02269, EC 3.5.2.2). Catalysed by dihydropyrimidinase: hydA (V6B39_13000).
Step 3: 3-Ureidopropionate => beta-Alanine. Reaction R00905.
Step 4: New starting compound: Thymine <=> (R)-5,6-Dihydrothymine. (R)-5,6-Dihydrothymine + NAD+ <=> Thymine + NADH + H+ (R11026, EC 1.3.1.1). Catalysed by dihydropyrimidine dehydrogenase (NAD+) subunit PreA: preA.
Step 5: (R)-5,6-Dihydrothymine <=> (R)-3-Ureidoisobutyrate. (R)-5,6-Dihydrothymine + H2O <=> (R)-3-Ureidoisobutyrate (R03055, EC 3.5.2.2). Catalysed by dihydropyrimidinase: hydA.
Step 6: (R)-3-Ureidoisobutyrate => (R)-3-Amino-2-methylpropanoate. Reaction R04666.

Pyrimidine deoxyribonucleotide biosynthesis, UDP => dTTP (module M00938, complete in this genome):
Step 1: UDP => dUDP. Reaction R02018.
Step 2: dUDP <=> dUTP. ATP + dUDP <=> ADP + dUTP (R02331, EC 2.7.4.6). Catalysed by nucleoside-diphosphate kinase: ndk (V6B39_08805).
Step 3: dUTP => dUMP. dUTP + H2O <=> dUMP + Diphosphate (R02100, EC 3.6.1.23). Catalysed by dUTP diphosphatase: dut (V6B39_04820).
Step 4: dUMP => dTMP. Reaction R02101 or R06613.
Step 5: dTMP => dTDP. ATP + dTMP <=> ADP + dTDP (R02094, EC 2.7.4.9). Catalysed by dTMP kinase: tmk (V6B39_10620).
Step 6: dTDP <=> dTTP. ATP + dTDP <=> ADP + dTTP (R02093, EC 2.7.4.6). Catalysed by nucleoside-diphosphate kinase: ndk.

Pyrimidine ribonucleotide biosynthesis, UMP => UDP/UTP,CDP/CTP (module M00052, partly present):
Step 1: UMP <=> UDP. ATP + UMP <=> ADP + UDP (R00158, EC 2.7.4.22). Catalysed by uridylate kinase: pyrH (V6B39_21930).
Step 2: UDP <=> UTP. ATP + UDP <=> ADP + UTP (R00156, EC 2.7.4.6). Catalysed by nucleoside-diphosphate kinase: ndk.
Step 3: UTP => CTP. Reaction R00571 or R00573.
Step 4: CTP <=> CDP. ATP + CDP <=> ADP + CTP (R00570, EC 2.7.4.6). Catalysed by nucleoside-diphosphate kinase: ndk.

Further reactions:
L-Glutamine => Carbamoyl phosphate. 2 ATP + L-Glutamine + HCO3- + H2O <=> 2 ADP + Orthophosphate + L-Glutamate + Carbamoyl phosphate (R00575, EC 6.3.5.5). Catalysed by carbamoyl-phosphate synthase large subunit: carB (V6B39_00280); carbamoyl-phosphate synthase small subunit: carA (V6B39_00285).
Orotate + 5-Phospho-alpha-D-ribose 1-diphosphate <=> Orotidine 5'-phosphate. Orotidine 5'-phosphate + Diphosphate <=> Orotate + 5-Phospho-alpha-D-ribose 1-diphosphate (R01870, EC 2.4.2.10). Catalysed by orotate phosphoribosyltransferase: pyrE (V6B39_04805).
Orotidine 5'-phosphate => UMP. Orotidine 5'-phosphate <=> UMP + CO2 (R00965, EC 4.1.1.23). Catalysed by orotidine-5'-phosphate decarboxylase: pyrF (V6B39_12170).
3-Oxopropanoate => 3-Hydroxypropanoate. 3-Hydroxypropanoate + NADP+ <=> 3-Oxopropanoate + NADPH + H+ (R09289, EC 1.1.1.-). Catalysed by 3-hydroxy acid dehydrogenase / malonic semialdehyde reductase: V6B39_01500.
Uracil => UMP. UMP + Diphosphate <=> Uracil + 5-Phospho-alpha-D-ribose 1-diphosphate (R00966, EC 2.4.2.9). Catalysed by uracil phosphoribosyltransferase: upp (V6B39_23030); pyrimidine operon attenuation protein / uracil phosphoribosyltransferase: pyrR (V6B39_05680).
UMP => Uridine. UMP + H2O <=> Uridine + Orthophosphate (R00963, EC 3.1.3.5). Catalysed by 5'-nucleotidase: V6B39_11465; 5'/3'-nucleotidase: surE (V6B39_16275), surE (V6B39_21800).
UMP => Uracil. UMP + H2O <=> Uracil + D-Ribose 5-phosphate (R12955, EC 3.2.2.10). Catalysed by pyrimidine/purine-5'-nucleotide nucleosidase: ppnN (V6B39_12960).
dUMP => dUDP. ATP + dUMP <=> ADP + dUDP (R02098, EC 2.7.4.9). Catalysed by dTMP kinase: tmk.
dUMP => Deoxyuridine. dUMP + H2O <=> Deoxyuridine + Orthophosphate (R02102, EC 3.1.3.5). Catalysed by 5'-nucleotidase: V6B39_11465; 5'/3'-nucleotidase: surE.
dTMP => Thymidine. dTMP + H2O <=> Thymidine + Orthophosphate (R01569, EC 3.1.3.5). Catalysed by 5'-nucleotidase: V6B39_11465; 5'/3'-nucleotidase: surE.
dTMP => Thymine. dTMP + H2O <=> Thymine + 2-Deoxy-D-ribose 1-phosphate (R12956, EC 3.2.2.10). Catalysed by pyrimidine/purine-5'-nucleotide nucleosidase: ppnN.
dTTP => dTMP. dTTP + H2O <=> dTMP + Diphosphate (R11323, EC 3.6.1.9). Catalysed by nucleoside triphosphate diphosphatase: mazG (V6B39_10040).
UTP => UMP. UTP + H2O <=> UMP + Diphosphate (R00662, EC 3.6.1.9). Catalysed by nucleoside triphosphate diphosphatase: mazG.
CTP => CMP. CTP + H2O <=> CMP + Diphosphate (R00515, EC 3.6.1.9). Catalysed by nucleoside triphosphate diphosphatase: mazG.
CMP => Cytosine. CMP + H2O <=> Cytosine + D-Ribose 5-phosphate (R00510, EC 3.2.2.10). Catalysed by pyrimidine/purine-5'-nucleotide nucleosidase: ppnN.
Cytosine => Uracil. Cytosine + H2O <=> Uracil + Ammonia (R00974, EC 3.5.4.1). Catalysed by cytosine/creatinine deaminase: V6B39_17845.
CMP => Cytidine. CMP + H2O <=> Cytidine + Orthophosphate (R00511, EC 3.1.3.5). Catalysed by 5'-nucleotidase: V6B39_11465; 5'/3'-nucleotidase: surE.
CMP <=> CDP. ATP + CMP <=> ADP + CDP (R00512, EC 2.7.4.25). Catalysed by CMP/dCMP kinase: cmk (V6B39_12070).
dCDP <=> dCTP. ATP + dCDP <=> ADP + dCTP (R02326, EC 2.7.4.6). Catalysed by nucleoside-diphosphate kinase: ndk.
dCMP => Deoxycytidine. dCMP + H2O <=> Deoxycytidine + Orthophosphate (R01664, EC 3.1.3.5). Catalysed by 5'-nucleotidase: V6B39_11465; 5'/3'-nucleotidase: surE.
dCMP <=> dCDP. ATP + dCMP <=> ADP + dCDP (R01665, EC 2.7.4.25). Catalysed by CMP/dCMP kinase: cmk.
2'-Deoxy-5-hydroxymethylcytidine-5'-diphosphate => 2'-Deoxy-5-hydroxymethylcytidine-5'-triphosphate. 2'-Deoxy-5-hydroxymethylcytidine-5'-diphosphate + ATP <=> 2'-Deoxy-5-hydroxymethylcytidine-5'-triphosphate + ADP (R00139, EC 2.7.4.6). Catalysed by nucleoside-diphosphate kinase: ndk.
dCTP => dUTP. dCTP + H2O <=> dUTP + Ammonia (R02325, EC 3.5.4.13). Catalysed by dCTP deaminase: dcd (V6B39_09275).
5-Methylcytosine => Thymine. 5-Methylcytosine + H2O <=> Thymine + Ammonia (R01411, EC 3.5.4.1). Catalysed by cytosine/creatinine deaminase: V6B39_17845.
3'-UMP => Uridine. 3'-UMP + H2O <=> Uridine + Orthophosphate (R01877, EC 3.1.3.6). Catalysed by 5'/3'-nucleotidase: surE.
3'-CMP => Cytidine. 3'-CMP + H2O <=> Cytidine + Orthophosphate (R02370, EC 3.1.3.6). Catalysed by 5'/3'-nucleotidase: surE.

Modules complete in this genome:
Pyrimidine degradation, uracil => beta-alanine, thymine => 3-aminoisobutanoate (M00046)
Pyrimidine deoxyribonucleotide biosynthesis, UDP => dTTP (M00938)
